Selenocysteinyl-tRNA(Sec) biosynthesis in Pseudothauera lacus

Class: Aminoacyl-tRNA biosynthesis. Proteins placed by automatic annotation (unreviewed entries).

Sub-pathway: L-seryl-tRNA(Sec) from L-serine and tRNA(Sec)
Step 1 of 1: serine--tRNA ligase (EC 6.1.1.11). Genes: serS (C8261_04340, A0A2T4IHL5)
  tRNA(Sec) + L-serine + ATP = L-seryl-tRNA(Sec) + AMP + diphosphate + H(+) [RHEA:42580]
  tRNA(Ser) + L-serine + ATP = L-seryl-tRNA(Ser) + AMP + diphosphate + H(+) [RHEA:12292]
